Arginine and proline metabolism - Corynebacterium pyruviciproducens
KEGG pathway cpyr00330
Organism: Corynebacterium pyruviciproducens (Prokaryotes > Bacteria > Actinomycetota > Corynebacterium)
The steps and any description are KEGG's general ones. This genome's genes are matched to them by orthology.
Class: Metabolism > Amino acid metabolism

Proline biosynthesis, glutamate => proline (module M00015, complete in this genome):
(1) L-Glutamate => L-Glutamyl 5-phosphate. ATP + L-Glutamate <=> ADP + L-Glutamyl 5-phosphate (R00239, EC 2.7.2.11). Catalysed by glutamate 5-kinase: proB (CYJ47_03225).
(2) L-Glutamyl 5-phosphate => L-Glutamate 5-semialdehyde. L-Glutamate 5-semialdehyde + Orthophosphate + NADP+ <=> L-Glutamyl 5-phosphate + NADPH + H+ (R03313, EC 1.2.1.41). Catalysed by glutamate-5-semialdehyde dehydrogenase: CYJ47_03230.
(3) L-Glutamate 5-semialdehyde <=> (S)-1-Pyrroline-5-carboxylate. L-Glutamate 5-semialdehyde <=> (S)-1-Pyrroline-5-carboxylate + H2O (R03314). Non-enzymatic.
(4) (S)-1-Pyrroline-5-carboxylate <=> L-Proline. L-Proline + NADP+ <=> (S)-1-Pyrroline-5-carboxylate + NADPH + H+ (R01251, EC 1.5.1.2). Catalysed by pyrroline-5-carboxylate reductase: proC (CYJ47_10680).

Further reactions:
* (S)-1-Pyrroline-5-carboxylate <=> L-Proline. L-Proline + NAD+ <=> (S)-1-Pyrroline-5-carboxylate + NADH + H+ (R01248, EC 1.5.1.2). Catalysed by pyrroline-5-carboxylate reductase: proC.
* L-1-Pyrroline-3-hydroxy-5-carboxylate => Hydroxyproline. Hydroxyproline + NAD+ <=> L-1-Pyrroline-3-hydroxy-5-carboxylate + NADH + H+ (R03291, EC 1.5.1.2). Catalysed by pyrroline-5-carboxylate reductase: proC.
* L-1-Pyrroline-3-hydroxy-5-carboxylate => Hydroxyproline. Hydroxyproline + NADP+ <=> L-1-Pyrroline-3-hydroxy-5-carboxylate + NADPH + H+ (R03293, EC 1.5.1.2). Catalysed by pyrroline-5-carboxylate reductase: proC.
* Peptide => L-Proline. Peptide + H2O <=> L-Proline + Peptide (R00135, EC 3.4.11.5). Catalysed by proline iminopeptidase: pip (CYJ47_07895).

Modules complete in this genome:
* Proline biosynthesis, glutamate => proline (M00015)
